# Spliceosome - Cardiocondyla obscurior
KEGG pathway cobs03040
Organism: Cardiocondyla obscurior (Eukaryotes > Animals > Insects > Hymenoptera)
Genes are placed on KEGG's reference pathway by orthology. The organism may not use every step.
Only part of this genome's gene assignments is listed here.
Class: Genetic Information Processing > Transcription

Genes
* 139108696: heat shock 70kDa protein 1/6/8 [K03283]
* Hsc70-4 (139113688): heat shock 70kDa protein 1/6/8 [K03283]
* Bx42 (139108425): SNW domain-containing protein 1 [K06063]
* 139110356: peptidyl-prolyl isomerase E (cyclophilin E) [K09564; EC 5.2.1.8]
* 139103966: peptidyl-prolyl isomerase H (cyclophilin H) [K09567; EC 5.2.1.8]
* Prp19 (139107533): pre-mRNA-processing factor 19 [K10599; EC 2.3.2.27]
* Smb (139101429): small nuclear ribonucleoprotein B and B' [K11086]
* Smd1 (139112056): small nuclear ribonucleoprotein D1 [K11087]
* Smd3 (139101738): small nuclear ribonucleoprotein D3 [K11088]
* U2a (139108495): U2 small nuclear ribonucleoprotein A' [K11092]
* Snrnp-u1-70k (139111616): U1 small nuclear ribonucleoprotein 70kDa [K11093]
* Snf (139113449): U2 small nuclear ribonucleoprotein B'' [K11094]
* Snrnp-u1-c (139102735): U1 small nuclear ribonucleoprotein C [K11095]
* 139102220: small nuclear ribonucleoprotein D2 [K11096]
* 139102425: small nuclear ribonucleoprotein E [K11097]
* Smf (139101330): small nuclear ribonucleoprotein F [K11098]
* 139105644: U4/U6.U5 tri-snRNP-associated protein 1 [K11984]
* 139104963: U6 snRNA-associated Sm-like protein LSm2 [K12621]
* Lsm3 (139108313): U6 snRNA-associated Sm-like protein LSm3 [K12622]
* 139106547: U6 snRNA-associated Sm-like protein LSm4 [K12623]
* 139107224: U6 snRNA-associated Sm-like protein LSm5 [K12624]
* 139104735: U6 snRNA-associated Sm-like protein LSm6 [K12625]
* Lsm7 (139110617): U6 snRNA-associated Sm-like protein LSm7 [K12626]
* 139106756: U6 snRNA-associated Sm-like protein LSm8 [K12627]
* U4-u6-60k (139108594): U4/U6 small nuclear ribonucleoprotein PRP4 [K12662]
* Cypl (139101499): peptidyl-prolyl cis-trans isomerase-like 1 [K12733; EC 5.2.1.8]
* Hrb87f (139105222): heterogeneous nuclear ribonucleoprotein A1/A3 [K12741]
* Prp5 (139111801): ATP-dependent RNA helicase DDX46/PRP5 [K12811; EC 5.6.2.7]
* Hel25e (139106542): ATP-dependent RNA helicase UAP56/SUB2 [K12812; EC 5.6.2.7]
* L(2)37cb (139111783): pre-mRNA-splicing factor ATP-dependent RNA helicase DHX16 [K12813; EC 5.6.2.6]
* L(1)g0007 (139101762): pre-mRNA-splicing factor ATP-dependent RNA helicase DHX38/PRP16 [K12815; EC 5.6.2.6]
* 139105510: pre-mRNA-processing factor 17 [K12816]
* Prp18 (139107711): pre-mRNA-splicing factor 18 [K12817]
* Pea (139113109): ATP-dependent RNA helicase DHX8/PRP22 [K12818; EC 5.6.2.6]
* Slu7 (139103806): pre-mRNA-processing factor SLU7 [K12819]
* 139110744: pre-mRNA-splicing factor ATP-dependent RNA helicase DHX15/PRP43 [K12820; EC 5.6.2.6]
* Prp40 (139109631): pre-mRNA-processing factor 40 [K12821]
* 139108435: RNA-binding protein 25 [K12822]
* 139112236: transcription elongation regulator 1 [K12824]
* Sf3a1 (139103030): splicing factor 3A subunit 1 [K12825]
* Sf3a2 (139110574): splicing factor 3A subunit 2 [K12826]
* Noi (139107089): splicing factor 3A subunit 3 [K12827]
* Sf3b1 (139112022): splicing factor 3B subunit 1 [K12828]
* Sf3b2 (139110463): splicing factor 3B subunit 2 [K12829]
* Sf3b3 (139113682): splicing factor 3B subunit 3 [K12830]
* Spx (139111492): splicing factor 3B subunit 4 [K12831]
* Sf3b5 (139109493): splicing factor 3B subunit 5 [K12832]
* Sf3b6 (139102616): pre-mRNA branch site protein p14 [K12833]
* Phf5a (139107354): PHD finger-like domain-containing protein 5A [K12834]
* 139111784: ATP-dependent RNA helicase DDX42 [K12835; EC 5.6.2.7]
* 139107388: splicing factor U2AF 35 kDa subunit [K12836]
* U2af38 (139113443): splicing factor U2AF 35 kDa subunit [K12836]
* U2af50 (139101345): splicing factor U2AF 65 kDa subunit [K12837]
* Hfp (139102683): poly(U)-binding-splicing factor PUF60 [K12838]
* Spf30 (139109683): survival of motor neuron-related-splicing factor 30 [K12839]
* Spf45 (139111171): splicing factor 45 [K12840]
* Scaf6 (139110743): calcium homeostasis endoplasmic reticulum protein [K12841]
* 139109589: U2-associated protein SR140 [K12842]
* Prp3 (139109579): U4/U6 small nuclear ribonucleoprotein PRP3 [K12843]
* Prp31 (139104365): U4/U6 small nuclear ribonucleoprotein PRP31 [K12844]
* Hoip (139109354): U4/U6 small nuclear ribonucleoprotein SNU13 [K12845]
* Ytr (139107977): U4/U6.U5 tri-snRNP-associated protein 3 [K12846]
* Usp39 (139110499): U4/U6.U5 tri-snRNP-associated protein 2 [K12847]
* Prp38 (139101830): pre-mRNA-splicing factor 38A [K12849]
* 139106875: pre-mRNA-splicing factor 38B [K12850]
* 139113305: 116 kDa U5 small nuclear ribonucleoprotein component-like [K12852]
* L(3)72ab (139113557): pre-mRNA-splicing helicase BRR2 [K12854; EC 5.6.2.6]
* Prp6 (139104567): pre-mRNA-processing factor 6 [K12855]
* Prp8 (139110643): pre-mRNA-processing factor 8 [K12856]
* 139113461: Prp8 binding protein [K12857]
* 139113655: ATP-dependent RNA helicase DDX23/PRP28 [K12858; EC 5.6.2.7]
* Dim1 (139108453): U5 snRNP protein, DIM1 family [K12859]
* Cdc5 (139101240): pre-mRNA-splicing factor CDC5/CEF1 [K12860]
* Bcas2 (139104577): pre-mRNA-splicing factor SPF27 [K12861]
* Tango4 (139113760): pleiotropic regulator 1 [K12862]
* C12.1 (139111649): protein CWC15 [K12863]
* 139106868: beta-catenin-like protein 1 [K12864]
* Pqbp1 (139104913): polyglutamine-binding protein 1 [K12865]
* 139108844: WW domain-binding protein 11 [K12866]
* Fand (139102012): pre-mRNA-splicing factor SYF1 [K12867]
* 139109426: pre-mRNA-splicing factor SYF2 [K12868]
* Crn (139105379): crooked neck [K12869]
* 139111884: pre-mRNA-splicing factor ISY1 [K12870]
* 139109618: coiled-coil domain-containing protein 12 [K12871]
* 139108246: pre-mRNA-splicing factor RBM22/SLT11 [K12872]
* L(1)10bb (139112562): bud site selection protein 31 [K12873]
* 139103249: intron-binding protein aquarius [K12874]
* Acn (139102106): apoptotic chromatin condensation inducer in the nucleus [K12875]
* Tsu (139106616): RNA-binding protein 8A [K12876]
* Mago (139103270): protein mago nashi [K12877]
* 139109294: protein mago nashi [K12877]
* Hpr1 (139109291): THO complex subunit 1 [K12878]
* Tho2 (139108786): THO complex subunit 2 [K12879]
* Tex (139104608): THO complex subunit 3 [K12880]
* Ref1 (139105397): THO complex subunit 4 [K12881]
* Cbp80 (139104771): nuclear cap-binding protein subunit 1 [K12882]
* Cbp20 (139107382): nuclear cap-binding protein subunit 2 [K12883]
* Hnrnp-k (139105683): heterogeneous nuclear ribonucleoprotein K [K12886]
* Sf2 (139106475): serine/arginine-rich splicing factor 1 [K12890]
* Sc35 (139113382): serine/arginine-rich splicing factor 2/8 [K12891]
* B52 (139103475): serine/arginine-rich splicing factor 4/5/6 [K12893]
* 139101887: serine/arginine-rich splicing factor 7 [K12896]
* 139108967: transformer-2 protein [K12897]
* 139104910: ATP-dependent RNA helicase [K13025; EC 5.6.2.7]
* Sf1 (139112103): splicing factor 1 [K13095]
* 139111960: RNA-binding protein FUS [K13098]
* 139105838: pre-mRNA-splicing factor CWC26 [K13106]
* 139104320: RNA-binding motif protein, X-linked 2 [K13107]
* 139106805: smad nuclear-interacting protein 1 [K13108]
* Thoc5 (139111569): THO complex subunit 5 [K13174]
* Thoc6 (139113169): THO complex subunit 6 [K13175]
* Thoc7 (139109276): THO complex subunit 7 [K13176]
* Btz (139110733): protein CASC3 [K14323]
* 139108243: pre-mRNA-splicing factor CWC25 [K28450]
* 139113889: splicing factor YJU2 [K28527]
